Complex: Predicted complex C16orf54-COA6-HSDL2-LHFPL4 and others
Organism: Homo sapiens
Complex Portal accession: CPX-20078

Components:
1. COA6 (Cytochrome c oxidase assembly factor 6 homolog, UniProt Q5JTJ3)
2. C16orf54 (Transmembrane protein C16orf54, UniProt Q6UWD8)
3. HSDL2 (Hydroxysteroid dehydrogenase-like protein 2, UniProt Q6YN16)
4. LHFPL4 (LHFPL tetraspan subfamily member 4 protein, UniProt Q7Z7J7)
5. PTER (N-acetyltaurine hydrolase, UniProt Q96BW5)
6. TCEAL4 (Transcription elongation factor A protein-like 4, UniProt Q96EI5)
7. RBP7 (Retinoid-binding protein 7, UniProt Q96R05)

hu.MAP: huMAP3_07974.1
Evidence: machine learning method evidence used in automatic assertion (ECO:0008004)